Apoptosis - multiple species - Acyrthosiphon pisum (pea aphid)
KEGG pathway api04215
Organism: Acyrthosiphon pisum (pea aphid) (Eukaryotes > Animals > Insects > other Insecta)
Genes are placed on KEGG's reference pathway by orthology. The organism may not use every step.
Class: Cellular Processes > Cell growth and death

Apoptosis is an evolutionarily conserved process used by multicellular organisms to developmentally regulate cell number or to eliminate cells that are potentially detrimental to the organism. The major players are caspases, caspase inhibitors, members of the Bcl-2 family of pro- and anti-apoptotic proteins and adaptors of the Ced-4/APAF-1 type. Mammals, by comparison with Caenorhabditis and Drosophila, exhibit highly complex extrinsic and intrinsic pathways for apoptosis induction. However, recent analyses of whole genome sequences from cnidarians (e.g. Hydra) suggest that the caspase and Bcl-2 families were already highly complex in cnidarians and that Caenorhabditis and Drosophila lost many of the genes involved in apoptosis.

## Interactions and regulation (reference wiring, genes placed by orthology)
Key: -> activation, -| inhibition, => induced expression, =| repressed expression, --- binding, -+- dissociation, ..> indirect effect, -/- lost interaction, ... state change.
100163233 [SEPT4] -| Det group (Det, 100159034 [BIRC2_3], 100159652 [XIAP], 100569400 [BIRC5])
Det group -| 100160647 [CASP7]/100161906 [CASP7]/100162302 [CASP7]
100144895 [CYC]/100166554 [CYC] -> Dark
bsk -> Dark (indirect effect)
Dark -> 100569019 [DRONC]/100571705 [DRONC]
100569019 [DRONC]/100571705 [DRONC] -> 100160647 [CASP7]/100161906 [CASP7]/100162302 [CASP7]
Buffy -| Dark (indirect effect)
100168361 [BIRC7_8]/103310098 [BIRC7_8] -| 100160647 [CASP7]/100161906 [CASP7]/100162302 [CASP7]
100168361 [BIRC7_8]/103310098 [BIRC7_8] -| 100569019 [DRONC]/100571705 [DRONC] (ubiquitination)

## Genes
100160647: caspase-1 isoform X1 [K04397; EC 3.4.22.60]
100161906: caspase-1 isoform X3 [K04397; EC 3.4.22.60]
100162302: caspase-1 [K04397; EC 3.4.22.60]
100144895: cytochrome c-like protein [K08738]
100166554: cytochrome c [K08738]
Dark (100571592): apoptotic protease-activating factor 1 [K02084]
100163233: septin-1 [K16943]
100159034: baculoviral IAP repeat-containing protein 7-B [K16060]
100159652: LOW QUALITY PROTEIN: baculoviral IAP repeat-containing protein 2 [K04725; EC 2.3.2.27]
Det (100159292): deterin isoform 1 [K08731]
100569400: baculoviral IAP repeat-containing protein 5-like [K08731]
bsk (100163276): stress-activated protein kinase JNK isoform X2 [K04440; EC 2.7.11.24]
100569019: caspase-3 [K20009; EC 3.4.22.-]
100571705: caspase-2-like [K20009; EC 3.4.22.-]
Buffy (100164650): protein suppressor 2 of zeste isoform X3 [K20017]
100168361: baculoviral IAP repeat-containing protein 7-B-like [K16061]
103310098: baculoviral IAP repeat-containing protein 7 isoform X4 [K16061]
Atg6 (100162879): beclin-1-like protein [K08334]
